A KEGG organism pathway
Organism: Deinococcus radiodurans (Prokaryotes > Bacteria > Deinococcota > Deinococcus)
Genes are placed on KEGG's reference pathway by orthology. The organism may not use every step.

Reaction sequence 1:
Step 1: Acetyl-CoA <=> Acetyl phosphate. Acetyl-CoA + Orthophosphate <=> CoA + Acetyl phosphate (R00230, EC 2.3.1.8). Catalysed by phosphate acetyltransferase: DR_0073.
Step 2: Acetyl phosphate <=> Acetate. ATP + Acetate <=> ADP + Acetyl phosphate (R00315, EC 2.7.2.1). Catalysed by acetate kinase: DR_2602.

Reaction sequence 2 (genes listed for only part of it):
Step 1: Acetyl-CoA => Pyruvate. Reaction R01196 or R10866. No gene is listed for this step.
Step 2: Pyruvate => Phosphoenolpyruvate. ATP + Pyruvate + H2O <=> AMP + Phosphoenolpyruvate + Orthophosphate (R00199, EC 2.7.9.2). Catalysed by pyruvate, water dikinase: DR_1727.
Step 3: Phosphoenolpyruvate => Oxaloacetate. Orthophosphate + Oxaloacetate <=> H2O + Phosphoenolpyruvate + CO2 (R00345, EC 4.1.1.31). Catalysed by phosphoenolpyruvate carboxylase: DR_1283.
Step 4: Oxaloacetate => (S)-Malate. (S)-Malate + NAD+ <=> Oxaloacetate + NADH + H+ (R00342, EC 1.1.1.37). Catalysed by malate dehydrogenase: DR_0325.
Step 5: (S)-Malate <=> Fumarate. (S)-Malate <=> Fumarate + H2O (R01082, EC 4.2.1.2). Catalysed by fumarate hydratase, class II: fumC (DR_2627).
Step 6: Fumarate <=> Succinate. Quinone + Succinate <=> Hydroquinone + Fumarate (R02164, EC 1.3.5.1). Catalysed by succinate dehydrogenase flavoprotein subunit: sdhA (DR_0952); succinate dehydrogenase iron-sulfur subunit: sdhB (DR_0951); succinate dehydrogenase cytochrome b subunit: DR_0954; succinate dehydrogenase membrane anchor subunit: DR_0953.
Step 7: Succinate => Succinyl-CoA. ATP + Succinate + CoA <=> ADP + Orthophosphate + Succinyl-CoA (R00405, EC 6.2.1.5). Catalysed by succinyl-CoA synthetase alpha subunit: DR_1248; succinyl-CoA synthetase beta subunit: sucC (DR_1247).
Step 8: Succinyl-CoA => 2-Oxoglutarate. Reaction R01197. No gene is listed for this step.
Step 9: 2-Oxoglutarate => Isocitrate. Isocitrate + NADP+ <=> 2-Oxoglutarate + CO2 + NADPH + H+ (R00267, EC 1.1.1.42). Catalysed by isocitrate dehydrogenase: DR_1540.
Step 10: Isocitrate => cis-Aconitate. Isocitrate <=> cis-Aconitate + H2O (R01900, EC 4.2.1.3). Catalysed by aconitate hydratase: DR_1720.
Step 11: cis-Aconitate => Citrate. Citrate <=> cis-Aconitate + H2O (R01325, EC 4.2.1.3). Catalysed by aconitate hydratase: DR_1720.
Step 12: Citrate => (3S)-Citryl-CoA. Reaction R01322. No gene is listed for this step.
Step 13: (3S)-Citryl-CoA => Oxaloacetate + Acetyl-CoA. Reaction R00354. No gene is listed for this step.

Further reactions:
- Acetyl-CoA => Malonyl-CoA. ATP + Acetyl-CoA + HCO3- <=> ADP + Orthophosphate + Malonyl-CoA (R00742, EC 6.4.1.2). Catalysed by acetyl-CoA carboxylase, biotin carboxylase subunit: DR_0117; acetyl-CoA carboxylase carboxyl transferase subunit alpha: DR_1214; acetyl-CoA carboxylase carboxyl transferase subunit beta: DR_1215; acetyl-CoA carboxylase biotin carboxyl carrier protein: DR_0118.
- (S)-Methylmalonyl-CoA => (R)-Methylmalonyl-CoA. (R)-Methylmalonyl-CoA <=> (S)-Methylmalonyl-CoA (R02765, EC 5.1.99.1). Catalysed by methylmalonyl-CoA/ethylmalonyl-CoA epimerase: DR_2022.
- (R)-Methylmalonyl-CoA <=> Succinyl-CoA (R00833, EC 5.4.99.2). Catalysed by methylmalonyl-CoA mutase: DR_1084; methylmalonyl-CoA mutase, N-terminal domain: DR_1189; methylmalonyl-CoA mutase, C-terminal domain: DR_2032.
- Acetoacetyl-CoA => Acetyl-CoA. 2 Acetyl-CoA <=> CoA + Acetoacetyl-CoA (R00238, EC 2.3.1.9). Catalysed by acetyl-CoA C-acetyltransferase: DR_1072, DR_1960, DR_1428.
- 10-Formyltetrahydrofolate => 5,10-Methenyltetrahydrofolate. 5,10-Methenyltetrahydrofolate + H2O <=> 10-Formyltetrahydrofolate + H+ (R01655, EC 3.5.4.9). Catalysed by methylenetetrahydrofolate dehydrogenase (NADP+) / methenyltetrahydrofolate cyclohydrolase: DR_0867.
- 5,10-Methenyltetrahydrofolate => 5,10-Methylenetetrahydrofolate. 5,10-Methylenetetrahydrofolate + NADP+ <=> 5,10-Methenyltetrahydrofolate + NADPH (R01220, EC 1.5.1.5). Catalysed by methylenetetrahydrofolate dehydrogenase (NADP+) / methenyltetrahydrofolate cyclohydrolase: DR_0867.
- Acetate => Acetyl-CoA. ATP + Acetate + CoA <=> AMP + Diphosphate + Acetyl-CoA (R00235, EC 6.2.1.1). Catalysed by acetyl-CoA synthetase: DR_0460, DR_2471.

The pathway described above: Carbon fixation pathways in prokaryotes - Deinococcus radiodurans
KEGG pathway dra00720
Class: Metabolism > Energy metabolism

Modules complete in this genome:
- Phosphate acetyltransferase-acetate kinase pathway, acetyl-CoA => acetate (M00579)
